One subsystem of EMBL GEMs Agarivorans albus MKT 106, a genome-scale metabolic model of Agarivorans albus MKT 106: 3 reactions and 4 genes.
The model file names no subsystems; reactions are grouped by the subsystem or pathway that their identifiers have in BiGG, VMH, KEGG or MetaCyc, so a group may be only a fragment of its pathway.

- L-Alanine + H2O + NAD+ -> H+ + NADH + Ammonium + Pyruvate in the cytosol. L-alanine dehydrogenase (EC 1.4.1.1), encoded by WP_016402262.1 or WP_016402312.1.
- ATP + CoA + 4-Hydroxyphenylacetate -> AMP + Diphosphate + 4 Hydroxyphenylacetyl CoA C29H42N7O18P3S in the cytosol. Phenylacetate-CoA ligase (hydroxyphenylacetate) (EC 6.2.1.-), encoded by WP_016403863.1.
- L-Homoserine + O-Phospho-L-serine -> O-Phospho-L-homoserine + L-Serine in the cytosol. Phosphoserine:homoserine phosphotransferase, encoded by WP_016399772.1.

Genes: WP_016402262.1, WP_016402312.1, WP_016403863.1, WP_016399772.1

Subsystem: Amino Acid Metabolism